Taurine and hypotaurine metabolism - Dolichospermum compactum
KEGG pathway dcm00430
Organism: Dolichospermum compactum (Prokaryotes > Bacteria > Cyanobacteriota > Dolichospermum)
Projected from a reference pathway through KEGG orthologs, so not all of it need apply to this organism.
Only part of this genome's gene assignments is listed here.
Class: Metabolism > Metabolism of other amino acids

## Reactions
Acetyl phosphate <=> Acetate. ATP + Acetate <=> ADP + Acetyl phosphate (R00315, EC 2.7.2.1). Catalysed by acetate kinase: NIES806_15950.
L-Alanine <=> Pyruvate. L-Alanine + NAD+ + H2O <=> Pyruvate + Ammonia + NADH + H+ (R00396, EC 1.4.1.1). Catalysed by alanine dehydrogenase: NIES806_17390.
